Secondary bile acid biosynthesis - Helicobacter pylori 26695
KEGG pathway heo00121
Organism: Helicobacter pylori 26695 (Prokaryotes > Bacteria > Campylobacterota > Helicobacter)
Derived from the reference map by orthology, which does not show that the pathway is active here.
Class: Metabolism > Lipid metabolism

The secondary bile acids are derived from the primary bile acids by the enzymatic action of intestinal bacteria through the process of deconjugation and dehydroxylation. The secondary bile acids in humans include deoxycholic acid and lithocholic acid, formed from the 7alpha-dehydroxylation of cholic acid and chenodeoxycholic acid, respectively.

Genes
* C694_05250: 7-alpha-hydroxysteroid dehydrogenase [K00076; EC 1.1.1.159]
